# Solute transport > carrier-mediated transport > OPT family > iron chelator transporter (YSL)

Organism: Secale cereale
Source: MapMan bin assignment (PLAZA 5.0)

Genes assigned to this bin (43):
GWHGASIY023235, GWHGASIY010844, GWHGASIY023233, GWHGASIY007261, GWHGASIY043628, GWHGASIY032241, GWHGASIY010186, GWHGASIY006131, GWHGASIY014556, GWHGASIY009738, GWHGASIY040611, GWHGASIY010187, GWHGASIY036853, GWHGASIY009239, GWHGASIY010847, GWHGASIY006128, GWHGASIY007580, GWHGASIY029737, GWHGASIY010188, GWHGASIY010846, GWHGASIY032311, GWHGASIY032350, GWHGASIY015436, GWHGASIY006127, GWHGASIY009732,
GWHGASIY028264, GWHGASIY009731, GWHGASIY011867, GWHGASIY010848, GWHGASIY008646, GWHGASIY001763, GWHGASIY014560, GWHGASIY040876, GWHGASIY032244, GWHGASIY011890, GWHGASIY015435, GWHGASIY029791, GWHGASIY032352, GWHGASIY010749, GWHGASIY032351, GWHGASIY000031, GWHGASIY008645, GWHGASIY009733

Identifier: 24.2.10.1
Parent bin: Solute transport > carrier-mediated transport > OPT family
